One subsystem of AGORA2 Lactobacillus vaginalis ERR2221166, a genome-scale metabolic model of Lactobacillus vaginalis ERR2221166, version 2.01: 159 reactions and 17 genes (part 1 of 2).
Reactions are grouped by the subsystem they have in other AGORA2 strains.

- 3-Hydroxypropanal + H+ + NADH <=> Propane-1,3-diol + NAD+ in the cytoplasm. 1,3-propanediol dehydrogenase, reversible (EC 1.1.1.202), encoded by ERR2221166.contigs.RAST.CDS.485.
- 14-methyl-hexa-decanoyl-ACP + CoA <=> acyl carrier protein + fa12coa,Anteiso-C17:0 CoA Anteisoheptadecanoyl-CoA in the cytoplasm. 14-methyl-hexa-decanoyl-ACP[acyl-carrier-protein] transferase (EC 2.3.1.180), encoded by ERR2221166.contigs.RAST.CDS.1189.
- 2-methylbutanoyl-CoA(4-) + acyl carrier protein <=> 2-methylbutanoyl-ACP,2-methylbutyryl-ACP + CoA in the cytoplasm. 2-methylbutanoyl-CoA[acyl-carrier-protein] transferase (EC 2.3.1.180), encoded by ERR2221166.contigs.RAST.CDS.1189.
- 12-methyl-tetra-decanoyl-ACP + CoA <=> acyl carrier protein + fa4coa,Anteiso-C15:0 CoA Anteisopentadecanoyl-CoA in the cytoplasm. 12-methyl-tetra-decanoyl-ACP[acyl-carrier-protein] transferase (EC 2.3.1.180), encoded by ERR2221166.contigs.RAST.CDS.1189.
- acyl carrier protein + isobutyryl-CoA(4-) <=> 2-methylpropionyl-ACP,isobutyryl-ACP + CoA in the cytoplasm. 2-methylpropionyl-CoA[acyl-carrier-protein] transferase (EC 2.3.1.180), encoded by ERR2221166.contigs.RAST.CDS.1189.
- 14-methyl-pentadecanoyl-ACP + CoA <=> acyl carrier protein + fa6coa,Iso-C16:0 CoA Isohexadecanoyl-CoA in the cytoplasm. 14-methyl-pentadecanoyl-ACP[acyl-carrier-protein] transferase (EC 2.3.1.180), encoded by ERR2221166.contigs.RAST.CDS.1189.
- 15-methyl-hexa-decanoyl-ACP + CoA <=> acyl carrier protein + fa11coa, Iso-C17:0 CoA Isoheptadecanoyl-CoA in the cytoplasm. 15-methyl-hexa-decanoyl-ACP[acyl-carrier-protein] transferase (EC 2.3.1.180), encoded by ERR2221166.contigs.RAST.CDS.1189.
- 13-methyl-tetra-decanoyl-ACP + CoA <=> acyl carrier protein + fa3coa,Iso-C15:0 CoA Isopentadecanoyl-CoA in the cytoplasm. 13-methyl-tetra-decanoyl-ACP[acyl-carrier-protein] transferase (EC 2.3.1.180), encoded by ERR2221166.contigs.RAST.CDS.1189.
- 12-methyl-tridecanoyl-ACP + CoA <=> acyl carrier protein + fa1coa,Iso-C14:0 CoA Isotetradecanoyl-CoA in the cytoplasm. 12-methyl-tridecanoyl-ACP[acyl-carrier-protein] transferase (EC 2.3.1.180), encoded by ERR2221166.contigs.RAST.CDS.1189.
- acyl carrier protein + Isovaleryl-CoA <=> 3-methylbutanoyl-ACP,isovaleryl-ACP + CoA in the cytoplasm. 3-methylbutanoyl-CoA[acyl-carrier-protein] transferase (EC 2.3.1.180), encoded by ERR2221166.contigs.RAST.CDS.1189.
- CoA + Palmitoyl-ACP (n-C16:0ACP) <=> acyl carrier protein + Palmitoyl-CoA (n-C16:0CoA) in the cytoplasm. hexadecanoyl-ACP[acyl-carrier-protein] transferase (EC 2.3.1.180), encoded by ERR2221166.contigs.RAST.CDS.1189.
- CoA + Octadecanoyl-ACP (n-C18:0ACP) <=> acyl carrier protein + Stearoyl-CoA (n-C18:0CoA) in the cytoplasm. stearyl-ACP[acyl-carrier-protein] transferase (EC 2.3.1.180), encoded by ERR2221166.contigs.RAST.CDS.1189.
- CoA + Myristoyl-ACP (n-C14:0ACP) <=> acyl carrier protein + Tetradecanoyl-CoA (n-C14:0CoA) in the cytoplasm. tetradecanoyl-ACP[acyl-carrier-protein] transferase (EC 2.3.1.180), encoded by ERR2221166.contigs.RAST.CDS.1189.
- 1-tetradecanoyl-sn-glycerol 3-phosphate + Tetradecanoyl-CoA (n-C14:0CoA) => CoA + 1,2-ditetradecanoyl-sn-glycerol 3-phosphate in the cytoplasm. myristoyl-1-acylglycerol-3-phosphate O-acyltransferase (EC 2.3.1.51), encoded by ERR2221166.contigs.RAST.CDS.1627.
- CTP + H+ + 1,2-ditetradecanoyl-sn-glycerol 3-phosphate => CDP-1,2-ditetradecanoylglycerol + Diphosphate in the cytoplasm. CDP-diacylglycerol synthetase (n-C14:0) (EC 2.7.7.41), encoded by ERR2221166.contigs.RAST.CDS.1635.
- CDP-1,2-ditetradecanoylglycerol + Glycerol 3-phosphate => CMP + H+ + Phosphatidylglycerophosphate (ditetradecanoyl, n-C14:0) in the cytoplasm. Phosphatidylglycerol synthase (n-C14:0) (EC 2.7.8.5), encoded by ERR2221166.contigs.RAST.CDS.24.
- H2O + Phosphatidylglycerophosphate (ditetradecanoyl, n-C14:0) => Phosphatidylglycerol (ditetradecanoyl, n-C14:0) + phosphate in the cytoplasm. phosphatidylglycerol phosphate phosphatase (n-C14:0) (EC 3.1.3.27), encoded by ERR2221166.contigs.RAST.CDS.349.
- 2 Phosphatidylglycerol (ditetradecanoyl, n-C14:0) <=> cardiolipin (tetratetradecanoyl, n-C14:0) + Glycerol in the cytoplasm. myristoyl-cardiolipin synthase (EC 2.7.8.-), encoded by ERR2221166.contigs.RAST.CDS.482 or ERR2221166.contigs.RAST.CDS.474.
- 2 Phosphatidylglycerol (dihexadecanoyl, n-C16:0) <=> cardiolipin (tetrahexadecanoyl, n-C16:0) + Glycerol in the cytoplasm. palmitoyl-cardiolipin synthase (EC 2.7.8.-), encoded by ERR2221166.contigs.RAST.CDS.474 or ERR2221166.contigs.RAST.CDS.482.
- 2 Phosphatidylglycerol (dioctadecanoyl, n-C18:0) <=> cardiolipin (tetraoctadecanoyl, n-C18:0) + Glycerol in the cytoplasm. stearoyl-cardiolipin synthase (EC 2.7.8.-), encoded by ERR2221166.contigs.RAST.CDS.482 or ERR2221166.contigs.RAST.CDS.474.
- 2 Phosphatidylglycerol (12-methyl-tetradecanoyl, anteiso-C15) <=> cardiolipin (12-methyl-tetradecanoyl, anteiso-C15) + Glycerol in the cytoplasm. anteisopentadecanoyl-cardiolipin synthase (EC 2.7.8.-), encoded by ERR2221166.contigs.RAST.CDS.482 or ERR2221166.contigs.RAST.CDS.474.
- 2 Phosphatidylglycerol (14-methyl-hexadecanoyl, anteiso-C17) <=> cardiolipin (14-methyl-hexadecanoyl, anteiso-C17) + Glycerol in the cytoplasm. anteisoheptadecanoyl-cardiolipin synthase (EC 2.7.8.-), encoded by ERR2221166.contigs.RAST.CDS.482 or ERR2221166.contigs.RAST.CDS.474.
- 2 Phosphatidylglycerol (12-methyltridecanoyl, iso-C14) <=> cardiolipin (12-methyl-tridecanoyl, iso-C14) + Glycerol in the cytoplasm. isotetradecanoyl-cardiolipin synthase (EC 2.7.8.-), encoded by ERR2221166.contigs.RAST.CDS.474 or ERR2221166.contigs.RAST.CDS.482.
- 2 Phosphatidylglycerol (13-methyltetradecanoyl, iso-C15) <=> cardiolipin (13-methyl-tetradecanoyl, iso-C15) + Glycerol in the cytoplasm. isopentadecanoyl-cardiolipin synthase (EC 2.7.8.-), encoded by ERR2221166.contigs.RAST.CDS.482 or ERR2221166.contigs.RAST.CDS.474.
- 2 Phosphatidylglycerol (14-methylpentadecanoyl, iso-C16) <=> cardiolipin (14-methyl-pentadecanoyl, iso-C16) + Glycerol in the cytoplasm. isohexadecanoyl-cardiolipin synthase (EC 2.7.8.-), encoded by ERR2221166.contigs.RAST.CDS.474 or ERR2221166.contigs.RAST.CDS.482.
- 2 Phosphatidylglycerol (15-methyl-hexadecanoyl, iso-C17) <=> cardiolipin (15-methyl-hexadecanoyl, iso-C17) + Glycerol in the cytoplasm. isoheptadecanoyl-cardiolipin synthase (EC 2.7.8.-), encoded by ERR2221166.contigs.RAST.CDS.482 or ERR2221166.contigs.RAST.CDS.474.
- ATP + Glycerol => ADP + Glycerol 3-phosphate + H+ in the cytoplasm. Glycerol Kinase (EC 2.7.1.30), encoded by ERR2221166.contigs.RAST.CDS.607.
- Dodecanoyl-ACP (n-C12:0ACP) + Glycerol 3-phosphate => 1-acyl-sn-glycerol 3-phosphate(2-) + acyl carrier protein in the cytoplasm. glycerol-3-phosphate acyltransferase (C12:0) (EC 2.3.1.15), encoded by ERR2221166.contigs.RAST.CDS.1145 and ERR2221166.contigs.RAST.CDS.745.
- 1-acyl-sn-glycerol 3-phosphate(2-) + Dodecanoyl-ACP (n-C12:0ACP) => acyl carrier protein + 1,2-didodecanoyl-sn-glycerol 3-phosphate in the cytoplasm. 1-tetradecanoyl-sn-glycerol 3-phosphate O-acyltransferase (n-C12:0) (EC 2.3.1.51), encoded by ERR2221166.contigs.RAST.CDS.1627.
- CTP + H+ + 1,2-didodecanoyl-sn-glycerol 3-phosphate => CDP-1,2-didodecanoylglycerol + Diphosphate in the cytoplasm. CDP-diacylglycerol synthetase (n-C12:0) (EC 2.7.7.41), encoded by ERR2221166.contigs.RAST.CDS.1635.
- CDP-1,2-didodecanoylglycerol + Glycerol 3-phosphate => CMP + H+ + Phosphatidylglycerophosphate (didodecanoyl, n-C12:0) in the cytoplasm. Phosphatidylglycerol synthase (n-C12:0) (EC 2.7.8.5), encoded by ERR2221166.contigs.RAST.CDS.24.
- H2O + Phosphatidylglycerophosphate (didodecanoyl, n-C12:0) => Phosphatidylglycerol (didodecanoyl, n-C12:0) + phosphate in the cytoplasm. phosphatidylglycerol phosphate phosphatase (n-C14:0) (EC 3.1.3.27), encoded by ERR2221166.contigs.RAST.CDS.349.
- 1-acyl-sn-glycerol 3-phosphate(2-) + H2O => laurate + Glycerol 3-phosphate + H+ in the cytoplasm. Lysophospholipase L1 (2-acylglycerophosphotidate, n-C12:0) (EC 3.1.1.5), encoded by ERR2221166.contigs.RAST.CDS.440.
- Glycerol 3-phosphate + Myristoyl-ACP (n-C14:0ACP) => 1-tetradecanoyl-sn-glycerol 3-phosphate + acyl carrier protein in the cytoplasm. glycerol-3-phosphate acyltransferase (C14:0) (EC 2.3.1.15), encoded by ERR2221166.contigs.RAST.CDS.1145 and ERR2221166.contigs.RAST.CDS.745.
- 1-tetradecanoyl-sn-glycerol 3-phosphate + Myristoyl-ACP (n-C14:0ACP) => acyl carrier protein + 1,2-ditetradecanoyl-sn-glycerol 3-phosphate in the cytoplasm. 1-tetradecanoyl-sn-glycerol 3-phosphate O-acyltransferase (n-C14:0) (EC 2.3.1.51), encoded by ERR2221166.contigs.RAST.CDS.1627.
- 1-tetradecanoyl-sn-glycerol 3-phosphate + H2O => Glycerol 3-phosphate + H+ + tetradecanoate (n-C14:0) in the cytoplasm. Lysophospholipase L1 (2-acylglycerophosphotidate, n-C14:0) (EC 3.1.1.5), encoded by ERR2221166.contigs.RAST.CDS.440.
- Glycerol 3-phosphate + cis-tetradec-7-enoyl-[acyl-carrier protein] (n-C14:1) => 1-tetradec-7-enoyl-sn-glycerol 3-phosphate + acyl carrier protein in the cytoplasm. glycerol-3-phosphate acyltransferase (C14:1) (EC 2.3.1.15), encoded by ERR2221166.contigs.RAST.CDS.1145 and ERR2221166.contigs.RAST.CDS.745.
- 1-tetradec-7-enoyl-sn-glycerol 3-phosphate + cis-tetradec-7-enoyl-[acyl-carrier protein] (n-C14:1) => acyl carrier protein + 1,2-ditetradec-7-enoyl-sn-glycerol 3-phosphate in the cytoplasm. 1-tetradec-7-enoyl-sn-glycerol 3-phosphate O-acyltransferase (n-C14:1) (EC 2.3.1.51), encoded by ERR2221166.contigs.RAST.CDS.1627.
- CTP + H+ + 1,2-ditetradec-7-enoyl-sn-glycerol 3-phosphate => CDP-1,2-ditetradec-7-enoylglycerol + Diphosphate in the cytoplasm. CDP-diacylglycerol synthetase (n-C14:1) (EC 2.7.7.41), encoded by ERR2221166.contigs.RAST.CDS.1635.
- CDP-1,2-ditetradec-7-enoylglycerol + Glycerol 3-phosphate => CMP + H+ + Phosphatidylglycerophosphate (ditetradec-7-enoyl, n-C14:1) in the cytoplasm. Phosphatidylglycerol synthase (n-C14:1) (EC 2.7.8.5), encoded by ERR2221166.contigs.RAST.CDS.24.
- H2O + Phosphatidylglycerophosphate (ditetradec-7-enoyl, n-C14:1) => Phosphatidylglycerol (ditetradec-7-enoyl, n-C14:1) + phosphate in the cytoplasm. phosphatidylglycerol phosphate phosphatase (n-C14:1) (EC 3.1.3.27), encoded by ERR2221166.contigs.RAST.CDS.349.
- 1-tetradec-7-enoyl-sn-glycerol 3-phosphate + H2O => Glycerol 3-phosphate + H+ + tetradecenoate (n-C14:1) in the cytoplasm. Lysophospholipase L1 (2-acylglycerophosphotidate, n-C14:1) (EC 3.1.1.5), encoded by ERR2221166.contigs.RAST.CDS.440.
- Glycerol 3-phosphate + Palmitoyl-ACP (n-C16:0ACP) => 1-hexadecanoyl-sn-glycerol 3-phosphate + acyl carrier protein in the cytoplasm. glycerol-3-phosphate acyltransferase (C16:0) (EC 2.3.1.15), encoded by ERR2221166.contigs.RAST.CDS.745 and ERR2221166.contigs.RAST.CDS.1145.
- 1-hexadecanoyl-sn-glycerol 3-phosphate + Palmitoyl-CoA (n-C16:0CoA) => CoA + 1,2-dihexadecanoyl-sn-glycerol 3-phosphate in the cytoplasm. palmitoyl-1-acylglycerol-3-phosphate O-acyltransferase (EC 2.3.1.51), encoded by ERR2221166.contigs.RAST.CDS.1627.
- CTP + H+ + 1,2-dihexadecanoyl-sn-glycerol 3-phosphate => CDP-1,2-dihexadecanoylglycerol + Diphosphate in the cytoplasm. CDP-diacylglycerol synthetase (n-C16:0) (EC 2.7.7.41), encoded by ERR2221166.contigs.RAST.CDS.1635.
- CDP-1,2-dihexadecanoylglycerol + Glycerol 3-phosphate => CMP + H+ + Phosphatidylglycerophosphate (dihexadecanoyl, n-C16:0) in the cytoplasm. Phosphatidylglycerol synthase (n-C16:0) (EC 2.7.8.5), encoded by ERR2221166.contigs.RAST.CDS.24.
- H2O + Phosphatidylglycerophosphate (dihexadecanoyl, n-C16:0) => Phosphatidylglycerol (dihexadecanoyl, n-C16:0) + phosphate in the cytoplasm. phosphatidylglycerol phosphate phosphatase (n-C16:0) (EC 3.1.3.27), encoded by ERR2221166.contigs.RAST.CDS.349.
- 1-hexadecanoyl-sn-glycerol 3-phosphate + Palmitoyl-ACP (n-C16:0ACP) => acyl carrier protein + 1,2-dihexadecanoyl-sn-glycerol 3-phosphate in the cytoplasm. 1-hexadecanoyl-sn-glycerol 3-phosphate O-acyltransferase (n-C16:0) (EC 2.3.1.51), encoded by ERR2221166.contigs.RAST.CDS.1627.
- 1-hexadecanoyl-sn-glycerol 3-phosphate + H2O => Glycerol 3-phosphate + H+ + Hexadecanoate (n-C16:0) in the cytoplasm. Lysophospholipase L1 (2-acylglycerophosphotidate, n-C16:0) (EC 3.1.1.5), encoded by ERR2221166.contigs.RAST.CDS.440.
- Glycerol 3-phosphate + cis-hexadec-9-enoyl-[acyl-carrier protein] (n-C16:1) => 1-hexadec-9-enoyl-sn-glycerol 3-phosphate + acyl carrier protein in the cytoplasm. glycerol-3-phosphate acyltransferase (C16:1) (EC 2.3.1.15), encoded by ERR2221166.contigs.RAST.CDS.1145 and ERR2221166.contigs.RAST.CDS.745.
- 1-hexadec-9-enoyl-sn-glycerol 3-phosphate + cis-hexadec-9-enoyl-[acyl-carrier protein] (n-C16:1) => acyl carrier protein + 1,2-dihexadec-9-enoyl-sn-glycerol 3-phosphate in the cytoplasm. 1-hexadec-7-enoyl-sn-glycerol 3-phosphate O-acyltransferase (n-C16:1) (EC 2.3.1.51), encoded by ERR2221166.contigs.RAST.CDS.1627.
- CTP + H+ + 1,2-dihexadec-9-enoyl-sn-glycerol 3-phosphate => CDP-1,2-dihexadec-9-enoylglycerol + Diphosphate in the cytoplasm. CDP-diacylglycerol synthetase (n-C16:1) (EC 2.7.7.41), encoded by ERR2221166.contigs.RAST.CDS.1635.
- CDP-1,2-dihexadec-9-enoylglycerol + Glycerol 3-phosphate => CMP + H+ + Phosphatidylglycerophosphate (dihexadec-9-enoyl, n-C16:1) in the cytoplasm. Phosphatidylglycerol synthase (n-C16:1) (EC 2.7.8.5), encoded by ERR2221166.contigs.RAST.CDS.24.
- H2O + Phosphatidylglycerophosphate (dihexadec-9-enoyl, n-C16:1) => Phosphatidylglycerol (dihexadec-9-enoyl, n-C16:1) + phosphate in the cytoplasm. phosphatidylglycerol phosphate phosphatase (n-C16:1) (EC 3.1.3.27), encoded by ERR2221166.contigs.RAST.CDS.349.
- 1-hexadec-9-enoyl-sn-glycerol 3-phosphate + H2O => Glycerol 3-phosphate + H+ + Hexadecenoate (n-C16:1) in the cytoplasm. Lysophospholipase L1 (2-acylglycerophosphotidate, n-C16:1) (EC 3.1.1.5), encoded by ERR2221166.contigs.RAST.CDS.440.
- Glycerol 3-phosphate + Octadecanoyl-ACP (n-C18:0ACP) => 1-octadecanoyl-sn-glycerol 3-phosphate + acyl carrier protein in the cytoplasm. glycerol-3-phosphate acyltransferase (C18:0) (EC 2.3.1.15), encoded by ERR2221166.contigs.RAST.CDS.745 and ERR2221166.contigs.RAST.CDS.1145.
- 1-octadecanoyl-sn-glycerol 3-phosphate + Stearoyl-CoA (n-C18:0CoA) => CoA + 1,2-dioctadecanoyl-sn-glycerol 3-phosphate in the cytoplasm. stearoyl-1-acylglycerol-3-phosphate O-acyltransferase (EC 2.3.1.51), encoded by ERR2221166.contigs.RAST.CDS.1627.
- CTP + H+ + 1,2-dioctadecanoyl-sn-glycerol 3-phosphate => CDP-1,2-dioctadecanoylglycerol + Diphosphate in the cytoplasm. CDP-diacylglycerol synthetase (n-C18:0) (EC 2.7.7.41), encoded by ERR2221166.contigs.RAST.CDS.1635.
- CDP-1,2-dioctadecanoylglycerol + Glycerol 3-phosphate => CMP + H+ + Phosphatidylglycerophosphate (dioctadecanoyl, n-C18:0) in the cytoplasm. Phosphatidylglycerol synthase (n-C18:0) (EC 2.7.8.5), encoded by ERR2221166.contigs.RAST.CDS.24.
- H2O + Phosphatidylglycerophosphate (dioctadecanoyl, n-C18:0) => Phosphatidylglycerol (dioctadecanoyl, n-C18:0) + phosphate in the cytoplasm. phosphatidylglycerol phosphate phosphatase (n-C18:0) (EC 3.1.3.27), encoded by ERR2221166.contigs.RAST.CDS.349.
- CDP-1,2-dioctadecanoylglycerol + L-serine => CMP + H+ + phosphatidylserine (dioctadecanoyl, n-C18:0) in the cytoplasm. Phosphatidylserine syntase (n-C18:0) (EC 2.7.8.8), no gene assigned.
- H+ + phosphatidylserine (dioctadecanoyl, n-C18:0) => CO2 + phosphatidylethanolamine (dioctadecanoyl, n-C18:0) in the cytoplasm. Phosphatidylserine decarboxylase (n-C18:0) (EC 4.1.1.65), no gene assigned.
- 1-octadecanoyl-sn-glycerol 3-phosphate + Octadecanoyl-ACP (n-C18:0ACP) => acyl carrier protein + 1,2-dioctadecanoyl-sn-glycerol 3-phosphate in the cytoplasm. 1-octadecanoyl-sn-glycerol 3-phosphate O-acyltransferase (n-C18:0) (EC 2.3.1.51), encoded by ERR2221166.contigs.RAST.CDS.1627.
- 1-octadecanoyl-sn-glycerol 3-phosphate + H2O => Glycerol 3-phosphate + H+ + octadecanoate (n-C18:0) in the cytoplasm. Lysophospholipase L1 (2-acylglycerophosphotidate, n-C18:0) (EC 3.1.1.5), encoded by ERR2221166.contigs.RAST.CDS.440.
- Glycerol 3-phosphate + cis-octadec-11-enoyl-[acyl-carrier protein] (n-C18:1) => 1-octadec-11-enoyl-sn-glycerol 3-phosphate + acyl carrier protein in the cytoplasm. glycerol-3-phosphate acyltransferase (C18:1) (EC 2.3.1.15), encoded by ERR2221166.contigs.RAST.CDS.1145 and ERR2221166.contigs.RAST.CDS.745.
- 1-octadec-11-enoyl-sn-glycerol 3-phosphate + cis-octadec-11-enoyl-[acyl-carrier protein] (n-C18:1) => acyl carrier protein + 1,2-dioctadec-11-enoyl-sn-glycerol 3-phosphate in the cytoplasm. 1-octadec-7-enoyl-sn-glycerol 3-phosphate O-acyltransferase (n-C18:1) (EC 2.3.1.51), encoded by ERR2221166.contigs.RAST.CDS.1627.
- CTP + H+ + 1,2-dioctadec-11-enoyl-sn-glycerol 3-phosphate => CDP-1,2-dioctadec-11-enoylglycerol + Diphosphate in the cytoplasm. CDP-diacylglycerol synthetase (n-C18:1) (EC 2.7.7.41), encoded by ERR2221166.contigs.RAST.CDS.1635.
- CDP-1,2-dioctadec-11-enoylglycerol + Glycerol 3-phosphate => CMP + H+ + Phosphatidylglycerophosphate (dioctadec-11-enoyl, n-C18:1) in the cytoplasm. Phosphatidylglycerol synthase (n-C18:1) (EC 2.7.8.5), encoded by ERR2221166.contigs.RAST.CDS.24.
- H2O + Phosphatidylglycerophosphate (dioctadec-11-enoyl, n-C18:1) => Phosphatidylglycerol (dioctadec-11-enoyl, n-C18:1) + phosphate in the cytoplasm. phosphatidylglycerol phosphate phosphatase (n-C18:1) (EC 3.1.3.27), encoded by ERR2221166.contigs.RAST.CDS.349.
- 1-octadec-11-enoyl-sn-glycerol 3-phosphate + H2O => Glycerol 3-phosphate + H+ + octadecenoate (n-C18:1) in the cytoplasm. Lysophospholipase L1 (2-acylglycerophosphotidate, n-C18:1) (EC 3.1.1.5), encoded by ERR2221166.contigs.RAST.CDS.440.
- fa4coa,Anteiso-C15:0 CoA Anteisopentadecanoyl-CoA + Glycerol 3-phosphate + H+ => 1-anteisopentadecanoyl-sn-glycerol 3-phosphate (12-methyl-tetradecanoyl, anteiso-C15) + CoA in the cytoplasm. anteisopentadecanoyl-glycerol-3-phosphate O-acyltransferase (EC 2.3.1.15), encoded by ERR2221166.contigs.RAST.CDS.745 and ERR2221166.contigs.RAST.CDS.1145.
- 1-anteisopentadecanoyl-sn-glycerol 3-phosphate (12-methyl-tetradecanoyl, anteiso-C15) + fa4coa,Anteiso-C15:0 CoA Anteisopentadecanoyl-CoA => CoA + H+ + 1,2-dianteisopentadecanoyl-sn-glycerol 3-phosphate (12-methyl-tetradecanoyl, anteiso-C15) in the cytoplasm. anteisopentadecanoyl-1-acylglycerol-3-phosphate O-acyltransferase (EC 2.3.1.51), encoded by ERR2221166.contigs.RAST.CDS.1627.
- CTP + H+ + 1,2-dianteisopentadecanoyl-sn-glycerol 3-phosphate (12-methyl-tetradecanoyl, anteiso-C15) => CDP-1,2-dianteisopentadecanoylglycerol (12-methyl-tetradecanoyl, anteiso-C15) + Diphosphate in the cytoplasm. anteisopentadecanoyl-phosphatidate cytidylyltransferase (EC 2.7.7.41), encoded by ERR2221166.contigs.RAST.CDS.1635.
- CDP-1,2-dianteisopentadecanoylglycerol (12-methyl-tetradecanoyl, anteiso-C15) + Glycerol 3-phosphate => CMP + H+ + Phosphatidylglycerophosphate (12-methyl-tetradecanoyl, anteiso-C15) in the cytoplasm. anteisopentadecanoyl-CDPdiacylglycerolsn-glycerol-3-phosphate 3-phosphatidyltransferase (EC 2.7.8.5), encoded by ERR2221166.contigs.RAST.CDS.24.
- H2O + Phosphatidylglycerophosphate (12-methyl-tetradecanoyl, anteiso-C15) => Phosphatidylglycerol (12-methyl-tetradecanoyl, anteiso-C15) + phosphate in the cytoplasm. anteisopentadecanoyl-Phosphatidylglycerophosphate phosphohydrolase (EC 3.1.3.27), encoded by ERR2221166.contigs.RAST.CDS.349.
- fa12coa,Anteiso-C17:0 CoA Anteisoheptadecanoyl-CoA + Glycerol 3-phosphate => 1-anteisoheptadecanoyl-sn-glycerol 3-phosphate (14-methyl-hexadecanoyl, anteiso-C17) + CoA in the cytoplasm. anteisoheptadecanoyl-glycerol-3-phosphate O-acyltransferase (EC 2.3.1.15), encoded by ERR2221166.contigs.RAST.CDS.745 and ERR2221166.contigs.RAST.CDS.1145.
- 1-anteisoheptadecanoyl-sn-glycerol 3-phosphate (14-methyl-hexadecanoyl, anteiso-C17) + fa12coa,Anteiso-C17:0 CoA Anteisoheptadecanoyl-CoA => CoA + 1,2-dianteisoheptadecanoyl-sn-glycerol 3-phosphate (14-methyl-hexadecanoyl, anteiso-C17) in the cytoplasm. anteisoheptadecanoyl-1-acylglycerol-3-phosphate O-acyltransferase (EC 2.3.1.51), encoded by ERR2221166.contigs.RAST.CDS.1627.
- CTP + H+ + 1,2-dianteisoheptadecanoyl-sn-glycerol 3-phosphate (14-methyl-hexadecanoyl, anteiso-C17) => CDP-1,2-dianteisoheptadecanoylglycerol (14-methyl-hexadecanoyl, anteiso-C17) + Diphosphate in the cytoplasm. anteisoheptadecanoyl-phosphatidate cytidylyltransferase (EC 2.7.7.41), encoded by ERR2221166.contigs.RAST.CDS.1635.
- CDP-1,2-dianteisoheptadecanoylglycerol (14-methyl-hexadecanoyl, anteiso-C17) + Glycerol 3-phosphate => CMP + H+ + Phosphatidylglycerophosphate (14-methyl-hexadecanoyl, anteiso-C17) in the cytoplasm. anteisoheptadecanoyl-CDPdiacylglycerolsn-glycerol-3-phosphate 3-phosphatidyltransferase (EC 2.7.8.5), encoded by ERR2221166.contigs.RAST.CDS.24.
- H2O + Phosphatidylglycerophosphate (14-methyl-hexadecanoyl, anteiso-C17) => Phosphatidylglycerol (14-methyl-hexadecanoyl, anteiso-C17) + phosphate in the cytoplasm. anteisoheptadecanoyl-Phosphatidylglycerophosphate phosphohydrolase (EC 3.1.3.27), encoded by ERR2221166.contigs.RAST.CDS.349.

Subsystem: Glycerophospholipid metabolism